A KEGG organism pathway
Organism: Pandoraea faecigallinarum (Prokaryotes > Bacteria > Betaproteobacteria > Pandoraea)
The steps and any description are KEGG's general ones. This genome's genes are matched to them by orthology.

[Interactions and regulation (reference wiring, genes placed by orthology)]
* AB870_08760 [qseC] activates AB870_08765 [qseB] and AB870_02030 [kdpE] by phosphorylation.
* AB870_08765 [qseB] induces expression of AB870_11075 [flhD] and AB870_11070 [flhC].
* Succinate semialdehyde inhibits AB870_04550 [blcR].
* AB870_04600 [rhlI] is linked to AB870_04595 [solR] via N-Octanoyl-L-homoserine lactone.
* AB870_04595 [solR] induces expression of AB870_04600 [rhlI].
* AB870_04595 [solR] acts indirectly on AB870_23115 [aidA].

[Genes]
* AB870_20435: RNA chaperone Hfq [K03666]
* AB870_08730: anthranilate synthase component I [K01657; EC 4.1.3.27]
* AB870_08785: aminodeoxychorismate/anthranilate synthase component II [K01658; EC 4.1.3.27]
* AB870_04600: hypothetical protein [K13061; EC 2.3.1.184]
* AB870_06720: 3-deoxy-7-phosphoheptulonate synthase [K01626; EC 2.5.1.54]
* AB870_08760: two-component sensor histidine kinase [K07645; EC 2.7.13.3]
* AB870_08765: DNA-binding response regulator [K07666]
* AB870_11075: flagellar transcriptional activator FlhD [K02403]
* AB870_11070: transcriptional regulator FlhC [K02402]
* AB870_02030: DNA-binding response regulator [K07667]
* AB870_16070: hypothetical protein [K20527; EC 7.4.2.8]
* AB870_10445: P-type conjugative transfer protein TrbJ [K20266]
* AB870_10435: P-type conjugative transfer protein TrbL [K07344]
* AB870_01565: spermidine/putrescine ABC transporter substrate-binding protein [K02055]
* AB870_02255: branched-chain amino acid ABC transporter substrate-binding protein [K02055]
* AB870_04050: ABC transporter substrate-binding protein [K02055]
* AB870_06555: ABC transporter substrate-binding protein [K02055]
* AB870_06970: ABC transporter substrate-binding protein [K02055]
* AB870_17690: dehydrogenase [K02055]
* AB870_21995: ABC transporter substrate-binding protein [K02055]
* AB870_01585: ABC transporter permease [K02053]
* AB870_02240: ABC transporter permease [K02053]
* AB870_04040: ABC transporter permease [K02053]
* AB870_04045: ABC transporter permease [K02053]
* AB870_06545: ABC transporter permease [K02053]
* AB870_06955: ABC transporter permease [K02053]
* AB870_17700: ABC transporter permease [K02053]
* AB870_22005: ABC transporter permease [K02053]
* AB870_01590: ABC transporter permease [K02054]
* AB870_02245: ABC transporter permease [K02054]
* AB870_06560: ABC transporter permease [K02054]
* AB870_06960: ABC transporter permease [K02054]
* AB870_01595: Fe3+/spermidine/putrescine ABC transporter ATP-binding protein [K02052]
* AB870_02250: Fe3+/spermidine/putrescine ABC transporter ATP-binding protein [K02052]
* AB870_04035: ABC transporter ATP-binding protein [K02052]
* AB870_06550: Fe3+/spermidine/putrescine ABC transporter ATP-binding protein [K02052]
* AB870_06965: spermidine/putrescine ABC transporter ATP-binding protein [K02052]
* AB870_17695: spermidine/putrescine ABC transporter ATP-binding protein [K02052]
* AB870_22000: ABC transporter [K02052]
* AB870_00160: branched-chain amino acid ABC transporter substrate-binding protein [K01999]
* AB870_01890: ABC transporter permease [K01999]
* AB870_02180: ABC transporter permease [K01999]
* AB870_04095: ABC transporter substrate-binding protein [K01999]
* AB870_04560: ABC transporter substrate-binding protein [K01999]
* AB870_06205: branched chain amino acid ABC transporter substrate-binding protein [K01999]
* AB870_07525: ABC transporter permease [K01999]
* AB870_10660: branched chain amino acid ABC transporter substrate-binding protein [K01999]
* AB870_11200: branched-chain amino acid ABC transporter substrate-binding protein [K01999]
* AB870_11225: ABC transporter permease [K01999]
* AB870_12010: branched-chain amino acid ABC transporter substrate-binding protein [K01999]
* AB870_12640: ABC transporter substrate-binding protein [K01999]
* AB870_13550: branched-chain amino acid ABC transporter substrate-binding protein [K01999]
* AB870_16810: leucine ABC transporter subunit substrate-binding protein LivK [K01999]
* AB870_17185: branched-chain amino acid ABC transporter substrate-binding protein [K01999]
* AB870_18620: ABC transporter permease [K01999]
* AB870_19195: ABC transporter substrate-binding protein [K01999]
* AB870_21675: amino acid ABC transporter [K01999]
* AB870_22065: amino acid ABC transporter substrate-binding protein [K01999]
* AB870_00755: ABC transporter permease [K01997]
* AB870_02190: ABC transporter permease [K01997]
* AB870_04105: ABC transporter permease [K01997]
* AB870_04565: ABC transporter permease [K01997]
* AB870_06200: ABC transporter permease [K01997]
* AB870_11190: ABC transporter permease [K01997]
* AB870_11220: ABC transporter permease [K01997]
* AB870_12005: ABC transporter permease [K01997]
* AB870_12645: ABC transporter permease [K01997]
* AB870_16805: branched-chain amino acid ABC transporter permease LivH [K01997]
* AB870_19200: ABC transporter permease [K01997]
* AB870_21670: ABC transporter permease [K01997]
* AB870_22070: ABC transporter permease [K01997]
* AB870_00750: ABC transporter permease [K01998]
* AB870_02185: ABC transporter permease [K01998]
* AB870_04110: ABC transporter permease [K01998]
* AB870_04570: ABC transporter permease [K01998]
* AB870_06195: ABC transporter ATP-binding protein [K01998]
* AB870_11185: hypothetical protein [K01995]
* AB870_11215: ABC transporter permease [K01998]
* AB870_12000: ABC transporter permease [K01998]
* AB870_12650: ABC transporter permease [K01998]
* AB870_16800: high-affinity branched-chain amino acid ABC transporter permease LivM [K01998]
* AB870_19205: amino acid ABC transporter [K01998]
* AB870_21665: ABC transporter permease [K01998]
* AB870_22075: ABC transporter [K01995]
* AB870_00745: ABC transporter ATP-binding protein [K01995]
* AB870_02195: ABC transporter ATP-binding protein [K01995]
* AB870_04115: ABC transporter ATP-binding protein [K01995]
* AB870_04575: ABC transporter ATP-binding protein [K01995]
* AB870_06190: ABC transporter ATP-binding protein [K01995]
* AB870_11235: ABC transporter ATP-binding protein [K01995]
* AB870_11995: ABC transporter ATP-binding protein [K01995]
* AB870_12655: branched-chain amino acid ABC transporter ATP-binding protein [K01995]
* AB870_16795: high-affinity branched-chain amino acid ABC transporter ATP-binding protein LivG [K01995]
* AB870_19210: ABC transporter ATP-binding protein [K01995]
* AB870_21660: ABC transporter ATP-binding protein [K01995]
* AB870_00740: ABC transporter ATP-binding protein [K01996]
* AB870_02175: ABC transporter ATP-binding protein [K01996]
* AB870_04120: ABC transporter ATP-binding protein [K01996]
* AB870_04580: ABC transporter ATP-binding protein [K01996]
* AB870_06185: ABC transporter ATP-binding protein [K01996]
* AB870_11180: ABC transporter ATP-binding protein [K01996]
* AB870_11230: ABC transporter ATP-binding protein [K01996]
* AB870_11990: ABC transporter ATP-binding protein [K01996]
* AB870_12660: ABC transporter ATP-binding protein [K01996]
* livF (AB870_16790): branched-chain amino acid ABC transporter ATP-binding protein [K01996]
* AB870_19215: ABC transporter ATP-binding protein [K01996]
* AB870_21655: ABC transporter ATP-binding protein [K01996]
* AB870_22080: ABC transporter ATP-binding protein [K01996]
* AB870_04550: IclR family transcriptional regulator [K20539]
* AB870_04595: hypothetical protein [K19666]
* AB870_23115: inclusion body protein [K20275]
* AB870_00895: long-chain fatty acid--CoA ligase [K01897; EC 6.2.1.3]
* AB870_02200: long-chain fatty acid--CoA ligase [K01897; EC 6.2.1.3]
* AB870_04785: long-chain-fatty-acid--CoA ligase [K01897; EC 6.2.1.3]
* AB870_06500: long-chain fatty acid--CoA ligase [K01897; EC 6.2.1.3]
* AB870_02205: Crp/Fnr family transcriptional regulator [K10914]
* AB870_18785: GTP cyclohydrolase II [K01497; EC 3.5.4.25]
* AB870_16835: riboflavin biosynthesis protein RibD [K11752; EC 3.5.4.26, 1.1.1.193]
* AB870_00275: hypothetical protein [K09936]
* AB870_04965: multidrug transporter [K18139]
* AB870_05540: multidrug transporter [K18139]
* AB870_08735: RND transporter [K18139]
* AB870_18005: RND transporter [K18139]
* AB870_21095: MarR family transcriptional regulator [K18139]
* AB870_05330: ABC transporter substrate-binding protein [K02035]
* AB870_14655: twin-arginine translocation pathway signal protein [K02035]
* AB870_16310: ABC transporter substrate-binding protein [K02035]
* AB870_22515: ABC transporter substrate-binding protein [K02035]
* AB870_22535: ABC transporter substrate-binding protein [K02035]
* AB870_05310: ABC transporter permease [K02033]
* AB870_14650: ABC transporter permease [K02033]
* AB870_16315: peptide ABC transporter [K02033]
* AB870_05315: peptide ABC transporter permease [K02034]
* AB870_14645: ABC transporter permease [K02034]
* AB870_16320: diguanylate cyclase [K02034]
* AB870_22500: peptide ABC transporter permease [K02034]
* AB870_05320: methionine ABC transporter ATP-binding protein [K02031]
* AB870_14630: microcin ABC transporter ATP-binding protein [K02031]
* dppD (AB870_16300): dipeptide ABC transporter ATP-binding protein DppD [K02031]
* AB870_05325: peptide ABC transporter ATP-binding protein [K02032]
* AB870_16305: oligopeptide ABC transporter ATP-binding protein [K02032]
* AB870_11480: membrane protein insertase YidC [K03217]
* AB870_10030: preprotein translocase subunit SecE [K03073]
* AB870_19750: preprotein translocase subunit SecG [K03075]
* AB870_09760: preprotein translocase subunit SecY [K03076]
* AB870_15800: preprotein translocase subunit YajC [K03210]
* AB870_08520: preprotein translocase subunit SecA [K03070; EC 7.4.2.8]
* AB870_14030: signal recognition particle-docking protein FtsY [K03110]
* AB870_13845: protein-export chaperone SecB [K03071]
* AB870_08395: signal recognition particle protein [K03106; EC 3.6.5.4]

This pathway is Quorum sensing - Pandoraea faecigallinarum.
KEGG pathway pfg02024
Class: Cellular Processes > Cellular community - prokaryotes
